Organism: Hordeum vulgare subsp. vulgare
Source: BarleyCyc enzyme list, placed on PMN pathways by enzyme name (computationally predicted pathway/genome database)

Reactions in order:
1. L-tyrosine + dioxygen + a reduced [NADPH-hemoprotein reductase] => N-hydroxy-L-tyrosine + H2O + an oxidized [NADPH-hemoprotein reductase] + H+ (EC 1.14.13.41)
   no enzyme is linked to this step in the database
2. N-hydroxy-L-tyrosine + dioxygen + a reduced [NADPH-hemoprotein reductase] => N,N-dihydroxy-L-tyrosine + an oxidized [NADPH-hemoprotein reductase] + H2O (EC 1.14.13.41)
   no enzyme is linked to this step in the database
3. H+ + N,N-dihydroxy-L-tyrosine => (E)-4-hydroxyphenylacetaldehyde oxime + CO2 + H2O (EC 1.14.13.41)
   no enzyme is linked to this step in the database
4. (E)-4-hydroxyphenylacetaldehyde oxime => (Z)-[(4-hydroxyphenyl)acetaldehyde oxime]
   no enzyme is linked to this step in the database
5. (Z)-[(4-hydroxyphenyl)acetaldehyde oxime] => 4-hydroxyphenylacetonitrile + H2O
   no enzyme is linked to this step in the database
6. 4-hydroxyphenylacetonitrile + dioxygen + a reduced [NADPH-hemoprotein reductase] => (S)-4-hydroxymandelonitrile + H2O + an oxidized [NADPH-hemoprotein reductase] (EC 1.14.13.42)
   no enzyme is linked to this step in the database
7. UDP-α-D-glucose + (S)-4-hydroxymandelonitrile => H+ + UDP + dhurrin (EC 2.4.1.85)
   enzyme: UDP-glucose:p-hydroxymandelonitrile-O-glucosyltransferase, encoded by HORVU.MOREX.r3.5HG0489730

Genes (1): HORVU.MOREX.r3.5HG0489730

This is the pathway dhurrin biosynthesis

Identifier: PWY-861
Pathway class: Cyanogenic Glucoside Biosynthesis
Evidence in the reference record: computational

Summary (from the reference record of this pathway):
Dhurrin is a cyanogenic glucoside produced by seedlings of Sorghum bicolor. It functions as a plant defense compound. [PMID 11312134, 10585420]
